Target: Tap1
Organism: Mus musculus (translated from human by orthology)
Evidence: text mining, prediction, high-throughput screens or automatic expansion of pathway diagrams; not curated as such by hand
Identifier: P21958
Protein name: Antigen peptide transporter 1

Text-mined or predicted regulation:
1. Egr1 (Early growth response protein 1) represses transcription of Tap1 [GEREDB, PAZAR, DoRothEA confidence D; PMID 16452686]
2. Kat7 (Histone acetyltransferase KAT7) induces transcription of Tap1 [ExTRI; PMID 17875943]
3. Transcription factors without a cited paper, each regulates transcription of Tap1: Ctcf [ENCODE-proximal]; Ets1, Znf263 [PAZAR, DoRothEA confidence D]; Rfx5 [ENCODE-proximal, ReMap, DoRothEA confidence D]